# Sulfur metabolism - Candidatus Thiothrix sulfatifontis
KEGG pathway tsj00920
Organism: Candidatus Thiothrix sulfatifontis (Prokaryotes > Bacteria > other Gammaproteobacteria > Thiothrix)
The steps and any description are KEGG's general ones. This genome's genes are matched to them by orthology.
Only part of this genome's gene assignments is listed here.
Class: Metabolism > Energy metabolism

Dissimilatory sulfate reduction, sulfate => H2S (module M00596, complete in this genome)
Step 1: Sulfate <=> Adenylyl sulfate. ATP + Sulfate <=> Diphosphate + Adenylyl sulfate (R00529, EC 2.7.7.4). Catalysed by sulfate adenylyltransferase: sat (L3K52_04570).
Step 2: Adenylyl sulfate <=> Sulfite. AMP + Sulfite + FAD <=> Adenylyl sulfate + FADH2 (R08553, EC 1.8.99.2). Catalysed by adenylylsulfate reductase, subunit A: aprA (L3K52_04580); adenylylsulfate reductase, subunit B: aprB (L3K52_04575).
Step 3: Sulfite <=> Protein-trisulfide. Protein-trisulfide + NAD+ + 3 H2O <=> Protein dithiol + Sulfite + NADH + H+ (R00861, EC 1.8.1.22). Catalysed by dissimilatory sulfite reductase alpha subunit: dsrA (L3K52_08855); dissimilatory sulfite reductase beta subunit: dsrB (L3K52_08860); dissimilatory sulfite reductase flavoprotein subunit: L3K52_08895.
Step 4: Protein-trisulfide <=> Hydrogen sulfide. Hydrogen sulfide + Protein dithiol + 2 p-Benzoquinone <=> Protein-trisulfide + 2 Hydroquinone (R13227, EC 1.8.5.10). Catalysed by [DsrC]-trisulfide reductase subunit M: L3K52_08885; [DsrC]-trisulfide reductase subunit K: L3K52_08890; [DsrC]-trisulfide reductase subunit J: L3K52_08900; [DsrC]-trisulfide reductase subunit O: L3K52_08905; [DsrC]-trisulfide reductase subunit P: nrfD (L3K52_08910).

Further reactions
L-Serine => O-Acetyl-L-serine. L-Serine + Acetyl-CoA <=> O-Acetyl-L-serine + CoA (R00586, EC 2.3.1.30). Catalysed by serine O-acetyltransferase: cysE (L3K52_08105), cysE (L3K52_08545).
Thiosulfate => Sulfate. Thiosulfate + 5 H2O + 8 Ferricytochrome c <=> 2 Sulfate + 8 Ferrocytochrome c + 10 H+ (R10151). Catalysed by L-cysteine S-thiosulfotransferase: soxA (L3K52_01425); L-cysteine S-thiosulfotransferase: soxX (L3K52_01410); S-sulfosulfanyl-L-cysteine sulfohydrolase: soxB (L3K52_01470); sulfur-oxidizing protein SoxY: soxY (L3K52_01415), soxY (L3K52_01430); sulfur-oxidizing protein SoxZ: soxZ (L3K52_01420), soxZ (L3K52_01435).
3'-Phosphoadenylyl sulfate => Adenylyl sulfate. 3'-Phosphoadenylyl sulfate + H2O <=> Adenylyl sulfate + Orthophosphate (R00508, EC 3.1.3.7). Catalysed by 3'(2'), 5'-bisphosphate nucleotidase: cysQ (L3K52_00835).
O-Succinyl-L-homoserine + Hydrogen sulfide => Succinate + L-Homocysteine. O-Succinyl-L-homoserine + Hydrogen sulfide <=> L-Homocysteine + Succinate (R01288, EC 2.5.1.-). Catalysed by O-succinylhomoserine sulfhydrylase: L3K52_08380.
Sulfite => Sulfate. Sulfite + Quinone + H2O <=> Sulfate + Hydroquinone (R11487, EC 1.8.5.6). Catalysed by sulfite dehydrogenase (quinone) subunit SoeC: L3K52_02775.
Trithionate + HO- + NAD+ + 2 H2O <=> 3 HSO3- + NADH + H+ (R00295, EC 1.8.1.22). Catalysed by dissimilatory sulfite reductase alpha subunit: dsrA; dissimilatory sulfite reductase beta subunit: dsrB; dissimilatory sulfite reductase flavoprotein subunit: L3K52_08895.

Modules complete in this genome
Sulfur oxidation, SOX system, thiosulfate => sulfate (M00595)
Dissimilatory sulfate reduction, sulfate => H2S (M00596)
